Vancomycin resistance - Pseudoalteromonas spongiae
KEGG pathway pspo01502
Organism: Pseudoalteromonas spongiae (Prokaryotes > Bacteria > other Gammaproteobacteria > Pseudoalteromonas)
Derived from the reference map by orthology, which does not show that the pathway is active here.
Class: Human Diseases > Drug resistance: antimicrobial

Genes:
* ddl (PSPO_a0379): D-alanine-D-alanine ligase [K01921; EC 6.3.2.4]
* alr (PSPO_a2613): alanine racemase [K01775; EC 5.1.1.1]
* murF (PSPO_a0372): UDP-N-acetylmuramoyl-tripeptide--D-alanyl-D-alanine ligase [K01929; EC 6.3.2.10]
* mraY (PSPO_a0373): phospho-N-acetylmuramoyl-pentapeptide-transferase [K01000; EC 2.7.8.13]
* murG (PSPO_a0376): UDP-N-acetylglucosamine--N-acetylmuramyl-(pentapeptide) pyrophosphoryl-undecaprenol N-acetylglucosamine transferase [K02563; EC 2.4.1.227]
